# Toll-like receptor signaling pathway - Haemaphysalis longicornis (longhorned tick)
KEGG pathway hlg04620
Organism: Haemaphysalis longicornis (longhorned tick) (Eukaryotes > Animals > other Arthropods > Chelicerates)
Projected from a reference pathway through KEGG orthologs, so not all of it need apply to this organism.
Only part of this genome's gene assignments is listed here.
Class: Organismal Systems > Immune system

Specific families of pattern recognition receptors are responsible for detecting microbial pathogens and generating innate immune responses. Toll-like receptors (TLRs) are membrane-bound receptors identified as homologs of Toll in Drosophila. Mammalian TLRs are expressed on innate immune cells, such as macrophages and dendritic cells, and respond to the membrane components of Gram-positive or Gram-negative bacteria. Pathogen recognition by TLRs provokes rapid activation of innate immunity by inducing production of proinflammatory cytokines and upregulation of costimulatory molecules. TLR signaling pathways are separated into two groups: a MyD88-dependent pathway that leads to the production of proinflammatory cytokines with quick activation of NF-{kappa}B and MAPK, and a MyD88-independent pathway associated with the induction of IFN-beta and IFN-inducible genes, and maturation of dendritic cells with slow activation of NF-{kappa}B and MAPK.

Interactions and regulation (reference wiring, genes placed by orthology):
* Key: -> activation, -| inhibition, => induced expression, =| repressed expression, --- binding, -+- dissociation, ..> indirect effect, -/- lost interaction, ... state change.
* Rac1/Mtl -> 144144661 [PIK3CA_B_D]
* Mkk4/144141554 [MAP2K7] phosphorylates Bsk

Genes:
* 144144661: phosphatidylinositol-4,5-bisphosphate 3-kinase catalytic subunit alpha/beta/delta [K00922; EC 2.7.1.153]
* Rl (144145959): mitogen-activated protein kinase 1/3 [K04371; EC 2.7.11.24]
* Rac1 (144138889): Ras-related C3 botulinum toxin substrate 1 [K04392]
* Mtl (144168862): Ras-related C3 botulinum toxin substrate 1 [K04392]
* Mkk4 (144138561): mitogen-activated protein kinase kinase 4 [K04430; EC 2.7.12.2]
* 144141554: mitogen-activated protein kinase kinase 7 [K04431; EC 2.7.12.2]
* Bsk (144148508): mitogen-activated protein kinase 8/9/10 (c-Jun N-terminal kinase) [K04440; EC 2.7.11.24]
* 144158420: p38 MAP kinase [K04441; EC 2.7.11.24]
